A KEGG organism pathway
Organism: Desulfarculus baarsii (Prokaryotes > Bacteria > Thermodesulfobacteriota > Desulfarculus)
The steps and any description are KEGG's general ones. This genome's genes are matched to them by orthology.

## Reactions
L-Aspartate => 4-Phospho-L-aspartate. ATP + L-Aspartate <=> ADP + 4-Phospho-L-aspartate (R00480, EC 2.7.2.4). Catalysed by aspartate kinase: Deba_0944.
Sulfate => Adenylyl sulfate. ATP + Sulfate <=> Diphosphate + Adenylyl sulfate (R00529, EC 2.7.7.4). Catalysed by sulfate adenylyltransferase: Deba_0424.
Pyruvate + L-Aspartate 4-semialdehyde => (2S,4S)-4-Hydroxy-2,3,4,5-tetrahydrodipicolinate. L-Aspartate 4-semialdehyde + Pyruvate <=> (2S,4S)-4-Hydroxy-2,3,4,5-tetrahydrodipicolinate + H2O (R10147, EC 4.3.3.7). Catalysed by 4-hydroxy-tetrahydrodipicolinate synthase: Deba_1876.
(2S,4S)-4-Hydroxy-2,3,4,5-tetrahydrodipicolinate => 2,3,4,5-Tetrahydrodipicolinate. 2,3,4,5-Tetrahydrodipicolinate + NAD+ + H2O <=> (2S,4S)-4-Hydroxy-2,3,4,5-tetrahydrodipicolinate + NADH + H+ (R04198, EC 1.17.1.8). Catalysed by 4-hydroxy-tetrahydrodipicolinate reductase: Deba_1875.
(2S,4S)-4-Hydroxy-2,3,4,5-tetrahydrodipicolinate => 2,3,4,5-Tetrahydrodipicolinate. 2,3,4,5-Tetrahydrodipicolinate + NADP+ + H2O <=> (2S,4S)-4-Hydroxy-2,3,4,5-tetrahydrodipicolinate + NADPH + H+ (R04199, EC 1.17.1.8). Catalysed by 4-hydroxy-tetrahydrodipicolinate reductase: Deba_1875.

## Other genes on the map
Deba_0754: aspartate-semialdehyde dehydrogenase [K00133; EC 1.2.1.11]

Name of this pathway: Monobactam biosynthesis - Desulfarculus baarsii
KEGG pathway dbr00261
Class: Metabolism > Biosynthesis of other secondary metabolites

Monobactams are beta-lactam antibiotics containing a monocyclic beta-lactam nucleus, which is structurally different from penicillin and cephalosporin core structures with another fused ring. This diagram shows biosynthesis of nocardicin A, a naturally occurring monobactam, via the pentapeptide formed by condensation of L-4-hydroxyphenylglycine (L-pHPG), L-arginine and L-serine. Other naturally occurring monobactams are also shown but the biosynthetic pathway is not yet fully characterized. Sulfazecin and other 3-aminomonobactamic acid derivatives are derived from serine or threonine, and tabtoxinine-beta-lactam is a phytotoxin. Aztreonam, a synthetic monobactam originally isolated as SQ 26,180 from Chromobacterium violaceum, is the first clinically used monobactam.
